Organism: Ruegeria pomeroyi DSS-3
Source: RPOM246200Cyc 24.0 (computationally predicted pathway/genome database)

Reaction steps:
1. ATP + CMP => ADP + CDP (EC 2.7.4.14, 2.7.4.25)
   enzyme: cytidylate kinase, encoded by SPO_RS19860
2. CDP + ATP => CTP + ADP (EC 2.7.4.6)
   enzyme: nucleoside-diphosphate kinase, encoded by SPO_RS12415

Genes (2): SPO_RS19860, SPO_RS12415

This is the pathway CMP phosphorylation

Identifier: PWY-7205
Pathway class: Pyrimidine Nucleotide Salvage
Evidence: computational
